# Cell cycle organisation > organellar DNA replication > genome stability maintenance > DNA translocase (RecG)

Organism: Triticum turgidum
Source: MapMan bin assignment (PLAZA 5.0)

Genes assigned to this bin (2):
- TRITD6Av1G173990
- TRITD6Bv1G161750

Identifier: 13.5.8.2
Parent bin: Cell cycle organisation > organellar DNA replication > genome stability maintenance
